Edwardsiella tarda KC-Pc-HB1
============================

Carbohydrate-active enzymes of this genome, by CAZy family (locus or protein name [GenBank protein]).
Taxonomy ID: 636
Lineage: cellular organisms; Bacteria; Pseudomonadati; Pseudomonadota; Gammaproteobacteria; Enterobacterales; Hafniaceae; Edwardsiella
Glycoside Hydrolases (GH) in 31 proteins; GlycosylTransferases (GT) in 34 proteins; Polysaccharide Lyases (PL) in 2 proteins; Carbohydrate Esterases (CE) in 3 proteins; Carbohydrate-Binding Modules (CBM) in 6 proteins

GH1
  CPU03_10465 [ATI64646.1]
GH2
  CPU03_15470 [ATI65551.1]
GH3
  CPU03_13370 [ATI65153.1]
  CPU03_00560 [ATI62866.1]
GH4
  CPU03_15205 [ATI65503.1]
  CPU03_15560 [ATI65566.1]
  CPU03_10290 [ATI64613.1]
GH8
  CPU03_08700 [ATI64328.1]
GH13
  CPU03_16155 [ATI65671.1]
GH20
  CPU03_12395 [ATI65910.1]
GH23
  CPU03_00690 [ATI62892.1]
  CPU03_06670 [ATI63977.1]
  CPU03_12155 [ATI64939.1]
  CPU03_04015 [ATI63493.1]
  CPU03_05135 [ATI63696.1]
GH23+CBM50+CBM50
  CPU03_11230 [ATI64779.1]
GH24
  CPU03_00235 [ATI62804.1]
GH31
  CPU03_10250 [ATI64605.1]
GH73
  CPU03_02195 (FlgJ) [ATI63169.1]
GH77
  CPU03_09060 [ATI64394.1]
GH102
  CPU03_04280 [ATI63545.1]
GH103
  CPU03_12910 [ATI65070.1]
GH105
  CPU03_12810 [ATI65915.1]
GH108
  CPU03_15960 [ATI65632.1]
GH154
  CPU03_12825 [ATI65053.1]
GH186
  CPU03_02580 (MdoG) [ATI65825.1]
GHnc
  CPU03_17205 [ATI66008.1]
  CPU03_14605 [ATI65391.1]
GT2
  CPU03_15455 [ATI65549.1]
  CPU03_07595 [ATI64134.1]
  CPU03_02385 [ATI63199.1]
  CPU03_01975 [ATI63129.1]
  CPU03_02370 [ATI63196.1]
  CPU03_07640 [ATI64143.1]
  CPU03_15490 [ATI65555.1]
  CPU03_08690 (BcsA) [ATI64326.1]
  CPU03_02575 [ATI63235.1]
GT4
  CPU03_07630 [ATI64141.1]
  CPU03_07605 [ATI64136.1]
  CPU03_07625 [ATI64140.1]
  CPU03_07610 [ATI64137.1]
GT5
  CPU03_09035 [ATI64389.1]
GT9
  CPU03_07585 [ATI64132.1]
  CPU03_07590 [ATI64133.1]
  CPU03_07620 (RfaQ) [ATI64139.1]
GT19
  CPU03_04125 [ATI63515.1]
GT26
  CPU03_07425 [ATI64102.1]
GT28
  CPU03_04670 (MurG) [ATI63617.1]
GT30
  CPU03_07635 [ATI64142.1]
GT35
  CPU03_09030 [ATI65881.1]
  CPU03_09065 [ATI64395.1]
  CPU03_11985 [ATI64909.1]
GT51
  CPU03_05190 [ATI63706.1]
  CPU03_09205 [ATI64421.1]
  CPU03_04380 (MrcB) [ATI63562.1]
GT56
  CPU03_07435 [ATI64104.1]
GT83
  CPU03_01960 [ATI63126.1]
GT119
  CPU03_04675 [ATI65842.1]
  CPU03_12205 [ATI64949.1]
GT120
  CPU03_07430 [ATI64103.1]
GT121
  CPU03_07600 [ATI64135.1]
GT122
  CPU03_02380 [ATI63198.1]
PL8
  CPU03_10765 [ATI64703.1]
  CPU03_10760 [ATI64702.1]
CE9
  CPU03_12365 [ATI64973.1]
  CPU03_12805 (NagA) [ATI65050.1]
CE11
  CPU03_04640 (LpxC) [ATI63612.1]
CBM34+GH13
  CPU03_03500 [ATI63398.1]
CBM48+GH13
  CPU03_09050 [ATI64392.1]
  CPU03_09045 [ATI64391.1]
CBM50
  CPU03_10965 [ATI64740.1]
CBM50+CBM50
  CPU03_06310 [ATI63913.1]